Organism: Vibrio comitans NBRC 102076. Proteins placed by automatic annotation (unreviewed entries).

Sub-pathway: FMN from riboflavin (ATP route)
Step 1 of 1: riboflavin kinase (EC 2.7.1.26); FAD synthase (EC 2.7.7.2). Genes: VCO01S_28470 (A0A4Y3IRZ7)
  riboflavin + ATP = FMN + ADP + H(+) [RHEA:14357]
  FMN + ATP + H(+) = FAD + diphosphate [RHEA:17237]

Pathway: FMN biosynthesis (cofactor biosynthesis) in Vibrio comitans NBRC 102076.
